TRNA-queuosine biosynthesis in Alteraurantiacibacter aestuarii

Class: tRNA modification. Proteins placed by automatic annotation (unreviewed entries).

Member: preQ1 synthase (EC 1.7.1.13). Genes: queF (GRI32_09545, A0A844ZMW2)
  7-aminomethyl-7-carbaguanine + 2 NADP(+) = 7-cyano-7-carbaguanine + 2 NADPH + 3 H(+) [RHEA:13409]
Member: epoxyqueuosine reductase (EC 1.17.99.6). Genes: queG (GRI32_06935, A0A844ZLL5)
  epoxyqueuosine(34) in tRNA + AH2 = queuosine(34) in tRNA + A + H2O [RHEA:32159]
